Redox homeostasis > ascorbate-based redox regulation > ascorbate metabolism > L-galactose biosynthesis pathway > GDP-D-mannose pyrophosphorylase (VTC1)
Utricularia gibba, MapMan bin assignment (PLAZA 5.0)

Identifier: 10.5.6.1.3
Parent bin: Redox homeostasis > ascorbate-based redox regulation > ascorbate metabolism > L-galactose biosynthesis pathway

Genes assigned to this bin (3):
- unitig_0.g1025
- unitig_27.g25069
- unitig_61.g26164
